Valine, leucine and isoleucine biosynthesis - Melaminivora suipulveris
KEGG pathway mela00290
Organism: Melaminivora suipulveris (Prokaryotes > Bacteria > Betaproteobacteria > Melaminivora)
The steps and any description are KEGG's general ones. This genome's genes are matched to them by orthology.
Class: Metabolism > Amino acid metabolism

Valine/isoleucine biosynthesis, pyruvate => valine / 2-oxobutanoate => isoleucine (module M00019, complete in this genome)
1. Pyruvate => (S)-2-Acetolactate. (S)-2-Acetolactate + CO2 <=> 2 Pyruvate (R00226, EC 2.2.1.6). Catalysed by acetolactate synthase I/II/III large subunit: C6568_12705, ilvB (C6568_01335), C6568_00475; acetolactate synthase I/III small subunit: C6568_01330.
2. (S)-2-Acetolactate <=> 3-Hydroxy-3-methyl-2-oxobutanoic acid (R05071, EC 1.1.1.86). Catalysed by ketol-acid reductoisomerase: C6568_01325.
3. 3-Hydroxy-3-methyl-2-oxobutanoic acid <=> (R)-2,3-Dihydroxy-3-methylbutanoate. (R)-2,3-Dihydroxy-3-methylbutanoate + NADP+ <=> 3-Hydroxy-3-methyl-2-oxobutanoic acid + NADPH + H+ (R04440, EC 1.1.1.86). Catalysed by ketol-acid reductoisomerase: C6568_01325.
  Alternative to steps 2-3: (S)-2-Acetolactate => (R)-2,3-Dihydroxy-3-methylbutanoate. (R)-2,3-Dihydroxy-3-methylbutanoate + NADP+ <=> (S)-2-Acetolactate + NADPH + H+ (R04439, EC 1.1.1.86). Catalysed by ketol-acid reductoisomerase: C6568_01325.
4. (R)-2,3-Dihydroxy-3-methylbutanoate => 3-Methyl-2-oxobutanoic acid. (R)-2,3-Dihydroxy-3-methylbutanoate <=> 3-Methyl-2-oxobutanoic acid + H2O (R04441, EC 4.2.1.9). Catalysed by dihydroxy-acid dehydratase: C6568_02380.
5. 3-Methyl-2-oxobutanoic acid => L-Valine. L-Valine + 2-Oxoglutarate <=> 3-Methyl-2-oxobutanoic acid + L-Glutamate (R01214, EC 2.6.1.42). Catalysed by branched-chain amino acid aminotransferase: C6568_07995.
6. New starting compound: 2-Oxobutanoate => (S)-2-Aceto-2-hydroxybutanoate. Pyruvate + 2-Oxobutanoate <=> (S)-2-Aceto-2-hydroxybutanoate + CO2 (R08648, EC 2.2.1.6). Catalysed by acetolactate synthase I/II/III large subunit: C6568_12705, ilvB, C6568_00475; acetolactate synthase I/III small subunit: C6568_01330.
7. (S)-2-Aceto-2-hydroxybutanoate <=> (R)-3-Hydroxy-3-methyl-2-oxopentanoate (R05069, EC 1.1.1.86). Catalysed by ketol-acid reductoisomerase: C6568_01325.
8. (R)-3-Hydroxy-3-methyl-2-oxopentanoate <=> (R)-2,3-Dihydroxy-3-methylpentanoate. (R)-2,3-Dihydroxy-3-methylpentanoate + NADP+ <=> (R)-3-Hydroxy-3-methyl-2-oxopentanoate + NADPH + H+ (R05068, EC 1.1.1.86). Catalysed by ketol-acid reductoisomerase: C6568_01325.
9. (R)-2,3-Dihydroxy-3-methylpentanoate => (S)-3-Methyl-2-oxopentanoic acid. (R)-2,3-Dihydroxy-3-methylpentanoate <=> (S)-3-Methyl-2-oxopentanoic acid + H2O (R05070, EC 4.2.1.9). Catalysed by dihydroxy-acid dehydratase: C6568_02380.
10. (S)-3-Methyl-2-oxopentanoic acid => L-Isoleucine. L-Isoleucine + 2-Oxoglutarate <=> (S)-3-Methyl-2-oxopentanoic acid + L-Glutamate (R02199, EC 2.6.1.42). Catalysed by branched-chain amino acid aminotransferase: C6568_07995.

Leucine biosynthesis, 2-oxoisovalerate => 2-oxoisocaproate (module M00432, complete in this genome)
1. 3-Methyl-2-oxobutanoic acid + Acetyl-CoA => alpha-Isopropylmalate. alpha-Isopropylmalate + CoA <=> Acetyl-CoA + 3-Methyl-2-oxobutanoic acid + H2O (R01213, EC 2.3.3.13). Catalysed by 2-isopropylmalate synthase: C6568_01310, leuA (C6568_01315).
2. alpha-Isopropylmalate <=> (2R,3S)-3-Isopropylmalate. alpha-Isopropylmalate <=> 2-Isopropylmaleate + H2O (R03968, EC 4.2.1.33). Catalysed by 3-isopropylmalate/(R)-2-methylmalate dehydratase large subunit: leuC (C6568_02935); 3-isopropylmalate/(R)-2-methylmalate dehydratase small subunit: leuD (C6568_02945). Then: (2R,3S)-3-Isopropylmalate <=> 2-Isopropylmaleate + H2O (R04001, EC 4.2.1.33). Catalysed by 3-isopropylmalate/(R)-2-methylmalate dehydratase large subunit: leuC; 3-isopropylmalate/(R)-2-methylmalate dehydratase small subunit: leuD.
3. (2R,3S)-3-Isopropylmalate => 4-Methyl-2-oxopentanoate. (2R,3S)-3-Isopropylmalate + NAD+ <=> (2S)-2-Isopropyl-3-oxosuccinate + NADH + H+ (R04426, EC 1.1.1.85). Catalysed by 3-isopropylmalate dehydrogenase: leuB (C6568_02950). Then: 4-Methyl-2-oxopentanoate + CO2 <=> (2S)-2-Isopropyl-3-oxosuccinate (R01652). Non-enzymatic.

Isoleucine biosynthesis, pyruvate => 2-oxobutanoate (module M00535, partly present)
1. Pyruvate => (R)-2-Methylmalate. Reaction R07399. No gene is listed for this step.
2. (R)-2-Methylmalate => 2-Methylmaleate. (R)-2-Methylmalate <=> 2-Methylmaleate + H2O (R03896, EC 4.2.1.35). Catalysed by 3-isopropylmalate/(R)-2-methylmalate dehydratase large subunit: leuC; 3-isopropylmalate/(R)-2-methylmalate dehydratase small subunit: leuD.
3. 2-Methylmaleate => D-erythro-3-Methylmalate. 2-Methylmaleate + H2O <=> D-erythro-3-Methylmalate (R03898, EC 4.2.1.35). Catalysed by 3-isopropylmalate/(R)-2-methylmalate dehydratase large subunit: leuC; 3-isopropylmalate/(R)-2-methylmalate dehydratase small subunit: leuD.
4. D-erythro-3-Methylmalate => 2-Oxobutanoate. 2-Oxobutanoate + CO2 + NADH + H+ <=> D-erythro-3-Methylmalate + NAD+ (R00994, EC 1.1.1.85). Catalysed by 3-isopropylmalate dehydrogenase: leuB.

Further reactions
  L-Threonine => 2-Oxobutanoate. L-Threonine <=> 2-Oxobutanoate + Ammonia (R00996, EC 4.3.1.19). Catalysed by threonine dehydratase: C6568_09390, C6568_10900, ilvA (C6568_04920).
  3-Methyl-2-oxobutanoic acid <=> L-Valine. L-Valine + Pyruvate <=> 3-Methyl-2-oxobutanoic acid + L-Alanine (R01215, EC 2.6.1.66). Catalysed by alanine-synthesizing transaminase: C6568_02830.
  L-Leucine <=> 4-Methyl-2-oxopentanoate. L-Leucine + 2-Oxoglutarate <=> 4-Methyl-2-oxopentanoate + L-Glutamate (R01090, EC 2.6.1.42). Catalysed by branched-chain amino acid aminotransferase: C6568_07995.

Modules complete in this genome
  Valine/isoleucine biosynthesis, pyruvate => valine / 2-oxobutanoate => isoleucine (M00019)
  Isoleucine biosynthesis, threonine => 2-oxobutanoate => isoleucine (M00570)
  Leucine biosynthesis, 2-oxoisovalerate => 2-oxoisocaproate (M00432)
